One subsystem of EMBL GEMs Pontibacter lucknowensis DM9, a genome-scale metabolic model of Pontibacter lucknowensis DM9: 4 reactions and 3 genes.
The model file names no subsystems; reactions are grouped by the subsystem or pathway that their identifiers have in BiGG, VMH, KEGG or MetaCyc, so a group may be only a fragment of its pathway.

- Glycolate + O2 → Glyoxylate + Hydrogen peroxide in the cytosol. Glycolate oxidase (EC 1.1.3.15), encoded by WP_076422769.1.
- Glyoxylate + H2O + NAD+ → 2 H+ + NADH + Oxalate in the cytosol. Glyoxylate oxidase, encoded by WP_076421789.1.
- Glyoxylate + L-Serine ⇌ Glycine + Hydroxypyruvate in the cytosol. Serine-glyoxilate aminotransferase (EC 2.6.1.45), no gene assigned.
- Glycine + H2O + O2 → Glyoxylate + Hydrogen peroxide + Ammonium in the cytosol. Glycine oxidase (EC 1.4.3.19, 1.4.3.3), encoded by WP_076422943.1.

Genes: WP_076421789.1, WP_076422769.1, WP_076422943.1

Subsystem: Glyoxylate and dicarboxylate metabolism